Organism: Rattus norvegicus (translated from human by orthology)

Regulation collected from pathway and interaction resources:
- Crebbp activates [this gene product] [HPRD, Wang; PMID 12929931]
- Pbx1 induces transcription of [this gene product] [Pavlidis2021; PMID 20627960]
- Binding partners, no direction known: A6HNJ3 [HINT, HPRD; PMID 9847249]; Ipo13 [HPRD, InnateDB, SPIKE; PMID 16189514]

Target: Alx1
Identifier: Q63087
Protein name: ALX homeobox protein 1